Galactose metabolism in Geobacillus thermoleovorans KCTC 3570
Subsystem of EMBL GEMs Geobacillus thermoleovorans KCTC 3570, a genome-scale metabolic model of Geobacillus thermoleovorans KCTC 3570. It holds 4 reactions and 2 genes.
The model file names no subsystems; reactions are grouped by the subsystem or pathway that their identifiers have in BiGG, VMH, KEGG or MetaCyc, so a group may be only a fragment of its pathway.

1. Galactose 1 phosphate uridylyltransferase, EC 2.7.7.64
   Alpha-D-Galactose 1-phosphate + H+ + UTP ⇌ Diphosphate + UDPgalactose  (cytosol)
   Genes: galT [WP_014196170_1]

2. Raffinose galactohydrolase, EC 3.2.1.22
   H2O + Raffinose → D-Galactose + Sucrose  (cytosol)
   Genes: GT3570_RS10245 [WP_014196172_1]

3. Beta-glucuronidase (tryptophanyl)
   H2O + Tryptophanyl-beta-D-glucuronide → D-Glucuronate + H+ + L-Tryptophan  (cytosol)

4. Glucuronosyltransferase (tryptophanyl)
   L-Tryptophan + UDP-D-glucuronate ⇌ UDP + Tryptophanyl-beta-D-glucuronide  (cytosol)

Genes: galT, GT3570_RS10245